Serotonergic synapse - Myotis myotis (greater mouse-eared bat)
KEGG pathway mmyo04726
Organism: Myotis myotis (greater mouse-eared bat) (Eukaryotes > Animals > Mammals > Chiroptera)
Genes are placed on KEGG's reference pathway by orthology. The organism may not use every step.
Class: Organismal Systems > Nervous system

Interactions and regulation (reference wiring, genes placed by orthology)
  Calcium cation activates TRPC1.
  Serotonin activates HTR2A/HTR2C/HTR2B.
  HTR2A/HTR2C/HTR2B activates GNAQ.
  GNAQ activates PLCB2 group (PLCB2, PLCB1, PLCB4, PLCB3).
  PLCB2 group activates D-myo-Inositol 1,4,5-trisphosphate.
  D-myo-Inositol 1,4,5-trisphosphate activates ITPR1/ITPR2/ITPR3.
  Serotonin activates HTR3A group (HTR3A, HTR3B, HTR3D, 118675755 [HTR3], 118677530 [HTR3]), HTR4/HTR6/HTR7, HTR1A group (HTR1A, HTR1E, HTR1B, HTR1D, HTR1F) and HTR5A.
  HTR2A/HTR2C/HTR2B activates CACNA1C group (CACNA1C, CACNA1D, CACNA1F, CACNA1S).
  GNAQ activates PLA2G4B group (PLA2G4B, PLA2G4E, PLA2G4F, PLA2G4D, PLA2G4A).
  HTR5A activates GNAI1 group (GNAI1, GNAI2, GNAI3, GNAO1, GNB1, GNB2, GNB3, GNB4, GNB5, GNG2, GNG3, GNG4, GNG5, GNG7, GNG8, GNG10, GNG14, GNG12, GNG13, GNGT2, 118675794 [GNAI], 118653683 [GNG5], 118661166 [GNG5], 118663367 [GNG5], 118666631 [GNG5], 118673940 [GNG5], 118658043 [GNG10], 118666214 [GNG11], 118666579 [GNGT1]).
  GNAI1 group activates PLCB2 group and KCNJ3 group (KCNJ3, KCNJ6, KCNJ9, KCNJ5).
  GNAI1 group inhibits CACNA1A/CACNA1B and ADCY5.
  HTR1A group activates GNAI1 group.
  HTR4/HTR6/HTR7 activates GNAS/118663143 [GNAS].
  GNAS/118663143 [GNAS] activates ADCY5.
  Diacylglycerol activates PRKCA/PRKCB/PRKCG.
  Calcium cation activates PRKCA/PRKCB/PRKCG.
  PTGS1/PTGS2 indirectly inhibits ADCY5.
  PRKCA/PRKCB/PRKCG inhibits CASP3.
  Calcium cation indirectly activates HRAS/KRAS/NRAS and DUSP1.
  DUSP1 inhibits MAPK3/MAPK1 by dephosphorylation.
  MAPK3/MAPK1 activates PRKCA/PRKCB/PRKCG.
  HRAS/KRAS/NRAS activates ARAF/BRAF/RAF1.
  ARAF/BRAF/RAF1 activates MAP2K1.
  MAP2K1 activates MAPK3/MAPK1 by phosphorylation.
  RAPGEF3 activates 3',5'-Cyclic AMP.
  3',5'-Cyclic AMP activates PRKACA/PRKACB.

Genes
  118653905: amine oxidase [flavin-containing] A-like [K00274; EC 1.4.3.4]
  MAOB (118654668): amine oxidase [flavin-containing] B [K00274; EC 1.4.3.4]
  118672025: polyunsaturated fatty acid lipoxygenase ALOX12 [K00458; EC 1.13.11.31]
  118672026: polyunsaturated fatty acid lipoxygenase ALOX12-like isoform X1 [K00458; EC 1.13.11.31]
  118672027: polyunsaturated fatty acid lipoxygenase ALOX12-like [K00458; EC 1.13.11.31]
  118672028: polyunsaturated fatty acid lipoxygenase ALOX12-like [K00458; EC 1.13.11.31]
  ALOX15 (118672418): polyunsaturated fatty acid lipoxygenase ALOX15 [K00460; EC 1.13.11.33]
  ALOX5 (118679341): polyunsaturated fatty acid 5-lipoxygenase [K00461; EC 1.13.11.34]
  TPH2 (118651936): tryptophan 5-hydroxylase 2 [K00502; EC 1.14.16.4]
  TPH1 (118663522): tryptophan 5-hydroxylase 1 [K00502; EC 1.14.16.4]
  PTGS1 (118667138): prostaglandin G/H synthase 1 isoform X1 [K00509; EC 1.14.99.1]
  DDC (118665896): aromatic-L-amino-acid decarboxylase isoform X1 [K01593; EC 4.1.1.28, 4.1.1.105]
  CASP3 (118650210): caspase-3 isoform X1 [K02187; EC 3.4.22.56]
  PRKCA (118671569): protein kinase C alpha type isoform X1 [K02677; EC 2.7.11.13]
  HRAS (118648965): GTPase HRas isoform X1 [K02833]
  HTR1A (118656760): 5-hydroxytryptamine receptor 1 [K04153]
  HTR1E (118660370): 5-hydroxytryptamine receptor 1 [K04153]
  HTR1B (118660535): 5-hydroxytryptamine receptor 1 [K04153]
  HTR1D (118676817): 5-hydroxytryptamine receptor 1 [K04153]
  HTR1F (118677031): 5-hydroxytryptamine receptor 1 [K04153]
  HTR2A (118651748): 5-hydroxytryptamine receptor 2 [K04157]
  HTR2C (118654709): 5-hydroxytryptamine receptor 2 [K04157]
  HTR2B (118662265): 5-hydroxytryptamine receptor 2 [K04157]
  HTR4 (118659234): 5-hydroxytryptamine receptor 4 [K04160]
  HTR5A (118679431): 5-hydroxytryptamine receptor 5 [K04161]
  HTR6 (118677598): 5-hydroxytryptamine receptor 6 [K04162]
  HTR7 (118669972): 5-hydroxytryptamine receptor 7 [K04163]
  CACNA1A (118652720): voltage-dependent P/Q-type calcium channel subunit alpha-1A isoform X1 [K04344]
  PRKACA (118652717): cAMP-dependent protein kinase catalytic subunit alpha [K04345; EC 2.7.11.11]
  PRKACB (118675444): cAMP-dependent protein kinase catalytic subunit beta isoform X1 [K04345; EC 2.7.11.11]
  GNG14 (118652667): putative guanine nucleotide-binding protein G(I)/G(S)/G(O) subunit gamma-14 isoform X1 [K04347]
  GNG12 (118677067): guanine nucleotide-binding protein G(I)/G(S)/G(O) subunit gamma-12 [K04347]
  BRAF (118666337): serine/threonine-protein kinase B-raf isoform X1 [K04365; EC 2.7.11.1]
  RAF1 (118668076): RAF proto-oncogene serine/threonine-protein kinase isoform X1 [K04366; EC 2.7.11.1]
  MAP2K1 (118654213): dual specificity mitogen-activated protein kinase kinase 1 isoform X1 [K04368; EC 2.7.12.2]
  MAPK3 (118656605): mitogen-activated protein kinase 3 [K04371; EC 2.7.11.24]
  MAPK1 (118678650): mitogen-activated protein kinase 1 isoform X1 [K04371; EC 2.7.11.24]
  APP (118677629): amyloid-beta precursor protein isoform X1 [K04520]
  GNAO1 (118674453): guanine nucleotide-binding protein G(o) subunit alpha isoform X1 [K04534]
  GNB1 (118655599): guanine nucleotide-binding protein G(I)/G(S)/G(T) subunit beta-1 [K04536]
  GNB2 (118655733): guanine nucleotide-binding protein G(I)/G(S)/G(T) subunit beta-2 [K04537]
  GNB4 (118676150): guanine nucleotide-binding protein subunit beta-4 isoform X1 [K04538]
  GNB5 (118651993): guanine nucleotide-binding protein subunit beta-5 [K04539]
  GNG3 (118648957): guanine nucleotide-binding protein G(I)/G(S)/G(O) subunit gamma-3 [K04540]
  GNG4 (118678724): guanine nucleotide-binding protein G(I)/G(S)/G(O) subunit gamma-4 [K04541]
  118653683: guanine nucleotide-binding protein G(I)/G(S)/G(O) subunit gamma-5-like [K04542]
  118661166: guanine nucleotide-binding protein G(I)/G(S)/G(O) subunit gamma-5-like [K04542]
  118663367: LOW QUALITY PROTEIN: guanine nucleotide-binding protein G(I)/G(S)/G(O) subunit gamma-5-like [K04542]
  118666631: guanine nucleotide-binding protein G(I)/G(S)/G(O) subunit gamma-5-like [K04542]
  118673940: guanine nucleotide-binding protein G(I)/G(S)/G(O) subunit gamma-5-like [K04542]
  GNG5 (118675273): guanine nucleotide-binding protein G(I)/G(S)/G(O) subunit gamma-5 [K04542]
  GNG7 (118658681): guanine nucleotide-binding protein G(I)/G(S)/G(O) subunit gamma-7 [K04543]
  GNG8 (118652811): guanine nucleotide-binding protein G(I)/G(S)/G(O) subunit gamma-8 [K04544]
  118658043: guanine nucleotide-binding protein G(I)/G(S)/G(O) subunit gamma-10-like [K04545]
  GNG10 (118667187): guanine nucleotide-binding protein G(I)/G(S)/G(O) subunit gamma-10 [K04545]
  118666214: guanine nucleotide-binding protein G(I)/G(S)/G(O) subunit gamma-11 [K04546]
  GNG13 (118652936): guanine nucleotide-binding protein G(I)/G(S)/G(O) subunit gamma-13 [K04547]
  118666579: guanine nucleotide-binding protein G(T) subunit gamma-T1-like [K04548]
  GNGT2 (118672316): guanine nucleotide-binding protein G(I)/G(S)/G(O) subunit gamma-T2 [K04549]
  GNAI1 (118666051): guanine nucleotide-binding protein G(i) subunit alpha-1 isoform X1 [K04630]
  GNAI2 (118668456): guanine nucleotide-binding protein G(i) subunit alpha-2 [K04630]
  GNAI3 (118673502): guanine nucleotide-binding protein G(i) subunit alpha isoform X1 [K04630]
  118675794: guanine nucleotide-binding protein G(i) subunit alpha-like [K04630]
  GNAS (118662565): guanine nucleotide-binding protein G(s) subunit alpha isoforms XLas isoform X1 [K04632]
  118663143: neuroendocrine secretory protein 55-like [K04632]
  GNAQ (118667437): guanine nucleotide-binding protein G(q) subunit alpha [K04634]
  HTR3A (118662619): 5-hydroxytryptamine receptor 3 [K04819]
  HTR3B (118664110): 5-hydroxytryptamine receptor 3 [K04819]
  118675755: 5-hydroxytryptamine receptor 3 [K04819]
  HTR3D (118675756): 5-hydroxytryptamine receptor 3 [K04819]
  118677530: 5-hydroxytryptamine receptor 3 [K04819]
  CACNA1B (118655312): voltage-dependent N-type calcium channel subunit alpha-1B [K04849]
  CACNA1C (118652154): voltage-dependent L-type calcium channel subunit alpha-1C isoform X1 [K04850]
  CACNA1D (118667975): LOW QUALITY PROTEIN: voltage-dependent L-type calcium channel subunit alpha-1D [K04851]
  CACNA1F (118654729): voltage-dependent L-type calcium channel subunit alpha-1F isoform X1 [K04853]
  CACNA1S (118678862): voltage-dependent L-type calcium channel subunit alpha-1S isoform X1 [K04857]
  KCND2 (118666474): potassium voltage-gated channel Shal-related subfamily D member 2 [K04892]
  KCNN2 (118656781): small conductance calcium-activated potassium channel protein 2 isoform X1 [K04943]
  ITPR1 (118668410): inositol 1,4,5-trisphosphate receptor type 1 isoform X1 [K04958]
  ITPR2 (118652119): inositol 1,4,5-trisphosphate receptor type 2 isoform X1 [K04959]
  ITPR3 (118679657): inositol 1,4,5-trisphosphate receptor type 3 isoform X1 [K04960]
  TRPC1 (118676003): short transient receptor potential channel 1 isoform X1 [K04964]
  KCNJ3 (118662127): G protein-activated inward rectifier potassium channel 1 isoform X1 [K04997]
  KCNJ5 (118678506): G protein-activated inward rectifier potassium channel 4 isoform X1 [K04999]
  KCNJ6 (118675034): G protein-activated inward rectifier potassium channel 2 [K05000]
  KCNJ9 (118673633): G protein-activated inward rectifier potassium channel 3 [K05002]
  118669922: solute carrier family 6 (neurotransmitter transporter, serotonin) member 4 [K05037]
  SLC6A4 (118671865): solute carrier family 6 (neurotransmitter transporter, serotonin) member 4 [K05037]
  GABRB3 (118653163): gamma-aminobutyric acid receptor subunit beta-3 isoform X1 [K05181]
  GABRB2 (118659079): gamma-aminobutyric acid receptor subunit beta-2 isoform X1 [K05181]
  GABRB1 (118668279): gamma-aminobutyric acid receptor subunit beta-1 [K05181]
  PLCB2 (118649794): 1-phosphatidylinositol 4,5-bisphosphate phosphodiesterase beta-2 isoform X1 [K05858; EC 3.1.4.11]
  PLCB1 (118663015): 1-phosphatidylinositol 4,5-bisphosphate phosphodiesterase beta-1 isoform X1 [K05858; EC 3.1.4.11]
  PLCB4 (118663147): 1-phosphatidylinositol 4,5-bisphosphate phosphodiesterase beta-4 isoform X1 [K05858; EC 3.1.4.11]
  PLCB3 (118665361): 1-phosphatidylinositol 4,5-bisphosphate phosphodiesterase beta-3 [K05858; EC 3.1.4.11]
  118669861: cytochrome P450 2C44-like isoform X1 [K07413; EC 1.14.14.1]
  118669862: cytochrome P450 2C44-like [K07413; EC 1.14.14.1]
  118669933: cytochrome P450 2C21-like [K07413; EC 1.14.14.1]
  118669936: cytochrome P450 2C18-like [K07413; EC 1.14.14.1]
  118651850: cytochrome P450 2D14-like [K07414; EC 1.14.14.1]
  118651851: cytochrome P450 2D17-like [K07414; EC 1.14.14.1]
  118676695: cytochrome P450 2J2 isoform X1 [K07418; EC 1.14.14.1, 1.14.14.73, 1.14.14.74, 1.14.14.75]
  118675010: cytochrome P450 4X1 [K07428; EC 1.14.14.1]
  GNB3 (118649724): guanine nucleotide-binding protein G(I)/G(S)/G(T) subunit beta-3 [K07825]
  GNG2 (118655246): guanine nucleotide-binding protein G(I)/G(S)/G(O) subunit gamma-2 isoform X1 [K07826]
  KRAS (118649554): GTPase KRas isoform X1 [K07827]
  NRAS (118672986): GTPase NRas [K07828]
  RAPGEF3 (118651234): Rap guanine nucleotide exchange factor 3 [K08014]
  ALOX12B (118672107): arachidonate 12-lipoxygenase (R-type) [K08021; EC 1.13.11.-]
  ADCY5 (118676734): adenylate cyclase type 5 isoform X1 [K08045; EC 4.6.1.1]
  SLC18A1 (118658601): MFS transporter, DHA1 family, solute carrier family 18 (vesicular amine transporter), member A1/2 [K08155]
  SLC18A2 (118669705): MFS transporter, DHA1 family, solute carrier family 18 (vesicular amine transporter), member A1/2 [K08155]
  ARAF (118653778): serine/threonine-protein kinase A-Raf [K08845; EC 2.7.11.1]
  PTGS2 (118673371): prostaglandin G/H synthase 2 [K11987; EC 1.14.99.1]
  PLA2G4B (118650182): cytosolic phospholipase A2 beta [K16342; EC 3.1.1.4]
  PLA2G4E (118650204): cytosolic phospholipase A2 epsilon isoform X1 [K16342; EC 3.1.1.4]
  PLA2G4F (118650220): cytosolic phospholipase A2 zeta isoform X1 [K16342; EC 3.1.1.4]
  PLA2G4D (118664483): cytosolic phospholipase A2 delta [K16342; EC 3.1.1.4]
  PLA2G4A (118673123): cytosolic phospholipase A2 isoform X1 [K16342; EC 3.1.1.4]
  PRKCB (118655815): protein kinase C beta type isoform X1 [K19662; EC 2.7.11.13]
  PRKCG (118660957): protein kinase C gamma type [K19663; EC 2.7.11.13]
  DUSP1 (118658302): dual specificity protein phosphatase 1 [K21278; EC 3.1.3.16, 3.1.3.48]
